A KEGG organism pathway
Organism: Campylobacter pinnipediorum (Prokaryotes > Bacteria > Campylobacterota > Campylobacter)
Projected from a reference pathway through KEGG orthologs, so not all of it need apply to this organism.

## Reactions
* Nicotinate D-ribonucleotide <=> Deamino-NAD+. ATP + Nicotinate D-ribonucleotide <=> Diphosphate + Deamino-NAD+ (R03005, EC 2.7.7.18). Catalysed by nicotinate-nucleotide adenylyltransferase: nadD (CPIN18020_0693).
* Deamino-NAD+ => NAD+. ATP + Deamino-NAD+ + Ammonia <=> AMP + Diphosphate + NAD+ (R00189, EC 6.3.1.5). Catalysed by NAD+ synthase: nadE (CPIN18020_0650).
* Nicotinate D-ribonucleotide <=> Nicotinate. Nicotinate D-ribonucleotide + Diphosphate + ADP + Orthophosphate <=> Nicotinate + 5-Phospho-alpha-D-ribose 1-diphosphate + ATP + H2O + H+ (R01724, EC 6.3.4.21). Catalysed by nicotinate phosphoribosyltransferase: pncBII (CPIN18020_0547).
* Nicotinate D-ribonucleotide => Nicotinate D-ribonucleoside. Nicotinate D-ribonucleotide + H2O <=> Nicotinate D-ribonucleoside + Orthophosphate (R03346, EC 3.1.3.5). Catalysed by 5'/3'-nucleotidase: surE (CPIN18020_1490).
* Nicotinamide => Nicotinate. Nicotinamide + H2O <=> Nicotinate + Ammonia (R01268, EC 3.5.1.19). Catalysed by nicotinamidase/pyrazinamidase: pncA (CPIN18020_0051).
* Nicotinamide D-ribonucleotide <=> NAD+. ATP + Nicotinamide D-ribonucleotide <=> Diphosphate + NAD+ (R00137, EC 2.7.7.18). Catalysed by nicotinate-nucleotide adenylyltransferase: nadD.
* NAD+ => NADP+. ATP + NAD+ <=> ADP + NADP+ (R00104, EC 2.7.1.23). Catalysed by NAD+ kinase: ppnK (CPIN18020_1259).
* Nicotinamide D-ribonucleotide => Nicotinate D-ribonucleotide. Nicotinamide D-ribonucleotide + H2O <=> Nicotinate D-ribonucleotide + Ammonia (R02322, EC 3.5.1.42). Catalysed by nicotinamide-nucleotide amidase: cinA (CPIN18020_1659).
* Nicotinamide D-ribonucleotide => Nicotinamide-beta-riboside. Nicotinamide D-ribonucleotide + H2O <=> Nicotinamide-beta-riboside + Orthophosphate (R02323, EC 3.1.3.5). Catalysed by 5'/3'-nucleotidase: surE.

The pathway described above: Nicotinate and nicotinamide metabolism - Campylobacter pinnipediorum
KEGG pathway cpin00760
Class: Metabolism > Metabolism of cofactors and vitamins
